Transport of Mature mRNA derived from an Intron-Containing Transcript

Organism: Schizosaccharomyces pombe
Source: Reactome R-SPO-159236; GO: mRNA export from nucleus (GO:0006406)

Inferred computationally, by protein orthology, from the curated human pathway; names of forms and residue numbers follow that pathway's proteins.

Part of: Transport of Mature Transcript to Cytoplasm

Steps in order:

Reaction 1: Transport of the export-competent mRNP complex through the NPC
Inputs: NPC:NXF1,2:NXT1:EJC:CBC:mRNA [nucleoplasm]
Outputs: NPC:NXF1:NXT1:EJC:CBC:mRNA [cytosol]
Positive regulators: GLE1 [nucleoplasm] | Nuclear Pore Complex (NPC) [nuclear envelope]
Where:
  NPC:NXF1,2:NXT1:EJC:CBC:mRNA = complex of Nuclear Pore Complex (NPC), 3'-polyadenylated, capped pre-mRNA, Cap Binding Complex (CBC), Homologues of POLDIP3, NXF1,2:NXT1, EJC
  Nuclear Pore Complex (NPC) = complex of 8 sbp1, 16 seh1, 16 amo1, 8 Ghost homologue of NUP153, 8 nup189(1-863), 32 Nup93 complex, 16 Ghost homologue of NUP210, 16 nup184, 48 RAE1, 8 Ghost homologue of AAAS, 32 Nup107-160 complex, 32 cut11, 32 nup82, 8 Ghost homologue of NUP214, 32 nup61, 16 alm1, 16 Ghost homologue of POM121, 32 Nup62 Complex
  Nup93 complex = complex of mug87, nup40, nup186, NUP155 (SPAC890.06)
  Nup107-160 complex = complex of SEC13, nup120, seh1, nup189(1-880), NUP43 (SPAC1A6.02), NUP107, NUP37 (SPAC4F10.18), nup131, NUP85
  Nup62 Complex = complex of nsp1, nup44, nup45
  Cap Binding Complex (CBC) = complex of NCBP2 (cbc2), cbc1
  Homologues of POLDIP3 = any of POLDIP3 (SPCC126.11c), POLDIP3 (SPBC106.12c)
  NXF1,2:NXT1 = complex of mex67, NXT1
  EJC = complex of Core EJC, ALYREF (SPBC106.12c), rns1, Ghost homologue of SRRM1, upf3(1-483)
  Core EJC = complex of Ghost homologue of CASC3, Magoh-Y14 complex, EIF4A3 (tif412)(1-411)
  Magoh-Y14 complex = complex of RBM8A (SPAC23A1.09), mnh1
  NPC:NXF1:NXT1:EJC:CBC:mRNA = complex of Nuclear Pore Complex (NPC), NXF1,2:NXT1, Homologues of POLDIP3, Ghost homologue of mRNA, EJC, Cap Binding Complex (CBC)
PMID: 9660949, 11259411, 9618489, 16314397, 11259602, 10323864, 11579093, 11739738, 10228171
Followed by: step 2

Reaction 2: Release from the NPC and Disassembly of the mRNP
Inputs: NPC:NXF1:NXT1:EJC:CBC:mRNA [cytosol]
Outputs: Nuclear Pore Complex (NPC) [nuclear envelope] + NXF1,2:NXT1 [cytosol] + mRNA:CBC:EJC:POLDIP3 [cytosol]
Positive regulators: Nuclear Pore Complex (NPC) [nuclear envelope]
Where:
  mRNA:CBC:EJC:POLDIP3 = complex of Homologues of POLDIP3, Ghost homologue of mRNA, EJC, Cap Binding Complex (CBC)
PMID: 12093754, 18423201
Leads on, in another pathway, to: PAN2-PAN3 complex partially deadenylates mRNA (in Deadenylation of mRNA)

Participating genes (36): SPAC1A6.02, SPAC23A1.09, SPAC4F10.18, SPAC890.06, SPBC106.12c, SPCC126.11c, alm1, amo1, cbc1, cbc2, cut11, gle1, mex67, mnh1, mug87, nsp1, nup107, nup120, nup131, nup184, nup186, nup189, nup40, nup44, nup45, nup61, nup82, nup85, nxt1, rae1, rns1, sbp1, sec13, seh1, tif412, upf3